Organism: Oryza sativa Japonica Group
Source: MapMan bin assignment (MapMan store resource 541)

Genes assigned to this bin (2):
- LOC4343608 (B3 domain-containing protein Os07g0563300-like)
- LOC4344293 (B3 domain-containing protein Os07g0679700-like)

MapMan bin: RNA biosynthesis > transcriptional regulation > B3  transcription factor superfamily > transcription factor (LAV-VAL)
Identifier: 15.5.5.4
Parent bin: RNA biosynthesis > transcriptional regulation > B3  transcription factor superfamily
